A KEGG organism pathway
Organism: Marinobacterium iners (Prokaryotes > Bacteria > other Gammaproteobacteria > Marinobacterium)
The steps and any description are KEGG's general ones. This genome's genes are matched to them by orthology.

## Genes
* CFI10_02735: DNA polymerase III subunit epsilon [K02342; EC 2.7.7.7]
* CFI10_07790: DNA polymerase III subunit epsilon [K02342; EC 2.7.7.7]
* CFI10_08635: DNA polymerase III subunit epsilon [K02342; EC 2.7.7.7]
* CFI10_16110: DNA polymerase III subunit epsilon [K02342; EC 2.7.7.7]
* CFI10_15930: DNA polymerase III subunit alpha [K02337; EC 2.7.7.7]
* CFI10_13300: DNA polymerase III subunit gamma/tau [K02343; EC 2.7.7.7]
* holB (CFI10_09675): DNA polymerase III subunit delta' [K02341; EC 2.7.7.7]
* CFI10_16225: DNA polymerase III subunit delta [K02340; EC 2.7.7.7]
* CFI10_14425: DNA polymerase III subunit chi [K02339; EC 2.7.7.7]
* CFI10_00010: DNA polymerase III subunit beta [K02338; EC 2.7.7.7]
* CFI10_05535: replicative DNA helicase [K02314; EC 5.6.2.3]
* dnaB (CFI10_11285): replicative DNA helicase [K02314; EC 5.6.2.3]
* CFI10_03030: DNA primase [K02316; EC 2.7.7.101]
* CFI10_01365: single-stranded DNA-binding protein [K03111]
* CFI10_04190: single-stranded DNA-binding protein [K03111]
* CFI10_08630: ribonuclease HI [K03469; EC 3.1.26.4]
* CFI10_15935: ribonuclease HII [K03470; EC 3.1.26.4]
* CFI10_00605: DNA polymerase I [K02335; EC 2.7.7.7]
* CFI10_02940: DNA ligase (NAD(+)) LigA [K01972; EC 6.5.1.2]

This pathway is DNA replication - Marinobacterium iners.
KEGG pathway mgeo03030
Class: Genetic Information Processing > Replication and repair

A complex network of interacting proteins and enzymes is required for DNA replication. Generally, DNA replication follows a multistep enzymatic pathway. At the DNA replication fork, a DNA helicase (DnaB or MCM complex) precedes the DNA synthetic machinery and unwinds the duplex parental DNA in cooperation with the SSB or RPA. On the leading strand, replication occurs continuously in a 5 to 3 direction, whereas on the lagging strand, DNA replication occurs discontinuously by synthesis and joining of short Okazaki fragments. In prokaryotes, the leading strand replication apparatus consists of a DNA polymerase (pol III core), a sliding clamp (beta), and a clamp loader (gamma delta complex). The DNA primase (DnaG) is needed to form RNA primers. Normally, during replication of the lagging-strand DNA template, an RNA primer is removed either by an RNase H or by the 5 to 3 exonuclease activity of DNA pol I, and the DNA ligase joins the Okazaki fragments. In eukaryotes, three DNA polymerases (alpha, delta, and epsilon) have been identified. DNA primase forms a permanent complex with DNA polymerase alpha. PCNA and RFC function as a clamp and a clamp loader. FEN 1 and RNase H1 remove the RNA from the Okazaki fragments and DNA ligase I joins the DNA.
